Aeromonas_bestiarum_S9_bc9_testmultiplegenomes (TheMEMOLab/SalmonMicrobialGenomeAtlas_SMGA): Purine metabolism
Organism: Aeromonas bestiarum
80 reactions and 62 genes.
The model file names no subsystems; reactions are grouped by the subsystem or pathway that their identifiers have in BiGG, VMH, KEGG or MetaCyc, so a group may be only a fragment of its pathway.

- ATP + H2O => 2 H+ + Diphosphate + AMP in the cytosol. ATP diphosphohydrolase diphosphate forming (EC 3.6.1.8), encoded by Aeromonas_bestiarum_S9_bc9__testmultiplegenomes.RAST.CDS.2847 or Aeromonas_bestiarum_S9_bc9__testmultiplegenomes.RAST.CDS.1121.
- ATP => H+ + Diphosphate + CAMP in the cytosol. ATP diphosphate lyase cyclizing 3 5 cyclic AMP forming (EC 4.6.1.1), encoded by Aeromonas_bestiarum_S9_bc9__testmultiplegenomes.RAST.CDS.1208 or Aeromonas_bestiarum_S9_bc9__testmultiplegenomes.RAST.CDS.3229.
- H2O + CAMP <=> H+ + AMP in the cytosol. adenosine 3 5 phosphate 5 nucleotidohydrolase (EC 3.1.4.17, 3.1.4.53), encoded by Aeromonas_bestiarum_S9_bc9__testmultiplegenomes.RAST.CDS.4225.
- H2O + P1,P4-Bis(5'-adenosyl) tetraphosphate => 2 ADP in the cytosol. P1 P4 bis5 adenosyl tetraphosphate nucleotidebisphosphohydrolase (EC 3.6.1.41), encoded by Aeromonas_bestiarum_S9_bc9__testmultiplegenomes.RAST.CDS.2724.
- ATP + H+ + AMP <=> 2 ADP in the cytosol. ATP AMP phosphotransferase (EC 2.7.4.3), encoded by Aeromonas_bestiarum_S9_bc9__testmultiplegenomes.RAST.CDS.1638.
- ATP + CO2 + Ammonium <=> 2 H+ + ADP + Carbamoyl phosphate in the cytosol. ATP carbamate phosphotransferase (EC 2.7.2.2), encoded by Aeromonas_bestiarum_S9_bc9__testmultiplegenomes.RAST.CDS.3863.
- H2O + AMP => Phosphate + Adenosine in the cytosol. Adenosine 5 monophosphate phosphohydrolase (EC 3.1.3.5), encoded by Aeromonas_bestiarum_S9_bc9__testmultiplegenomes.RAST.CDS.897 or Aeromonas_bestiarum_S9_bc9__testmultiplegenomes.RAST.CDS.3109 or Aeromonas_bestiarum_S9_bc9__testmultiplegenomes.RAST.CDS.2840 or (Aeromonas_bestiarum_S9_bc9__testmultiplegenomes.RAST.CDS.2655 or Aeromonas_bestiarum_S9_bc9__testmultiplegenomes.RAST.CDS.322 or Aeromonas_bestiarum_S9_bc9__testmultiplegenomes.RAST.CDS.1099).
- H2O + H+ + Adenosine => Ammonium + Inosine in the cytosol. Adenosine aminohydrolase (EC 3.5.4.4), encoded by Aeromonas_bestiarum_S9_bc9__testmultiplegenomes.RAST.CDS.898 or Aeromonas_bestiarum_S9_bc9__testmultiplegenomes.RAST.CDS.3431.
- ATP + Inosine => H+ + ADP + IMP in the cytosol. ATP inosine 5 phosphotransferase (EC 2.7.1.73), encoded by Aeromonas_bestiarum_S9_bc9__testmultiplegenomes.RAST.CDS.1635.
- H2O + IMP => Phosphate + Inosine in the cytosol. Inosine 5 monophosphate phosphohydrolase (EC 3.1.3.5, 3.1.3.99), encoded by Aeromonas_bestiarum_S9_bc9__testmultiplegenomes.RAST.CDS.2840 or (Aeromonas_bestiarum_S9_bc9__testmultiplegenomes.RAST.CDS.322 or Aeromonas_bestiarum_S9_bc9__testmultiplegenomes.RAST.CDS.1099 or Aeromonas_bestiarum_S9_bc9__testmultiplegenomes.RAST.CDS.2655) or (Aeromonas_bestiarum_S9_bc9__testmultiplegenomes.RAST.CDS.2840 or Aeromonas_bestiarum_S9_bc9__testmultiplegenomes.RAST.CDS.3686 or Aeromonas_bestiarum_S9_bc9__testmultiplegenomes.RAST.CDS.649).
- H2O + Inosine <=> D-Ribose + Hypoxanthine in the cytosol. Inosine ribohydrolase (EC 3.2.2.1, 3.2.2.2, 3.2.2.8), encoded by Aeromonas_bestiarum_S9_bc9__testmultiplegenomes.RAST.CDS.532.
- 5-Phospho-alpha-D-ribose 1-diphosphate + Hypoxanthine => H+ + Diphosphate + IMP in the cytosol. IMP diphosphate phospho D ribosyltransferase (EC 2.4.2.8), encoded by Aeromonas_bestiarum_S9_bc9__testmultiplegenomes.RAST.CDS.4429.
- H2O + IMP <=> 5-Formamido-1-(5-phospho-D-ribosyl)imidazole-4-carboxamide in the cytosol. IMP 1 2 hydrolase decyclizing (EC 2.1.2.3, 3.5.4.10), encoded by Aeromonas_bestiarum_S9_bc9__testmultiplegenomes.RAST.CDS.2827.
- 10-Formyltetrahydrofolate + 5-Amino-1-(5-Phospho-D-ribosyl)imidazole-4-carboxamide <=> 5,6,7,8-Tetrahydrofolate + 5-Formamido-1-(5-phospho-D-ribosyl)imidazole-4-carboxamide in the cytosol. 10 Formyltetrahydrofolate 5 phosphoribosyl 5 amino 4 imidazolecarboxamide formyltransferase (EC 2.1.2.3), encoded by Aeromonas_bestiarum_S9_bc9__testmultiplegenomes.RAST.CDS.2827.
- 10-Formyltetrahydrofolate + N1-(5-Phospho-D-ribosyl)glycinamide <=> H+ + 5,6,7,8-Tetrahydrofolate + N2-Formyl-N1-(5-phospho-D-ribosyl)glycinamide in the cytosol. 10 Formyltetrahydrofolate 5 phosphoribosylglycinamide formyltransferase (EC 2.1.2.2), encoded by Aeromonas_bestiarum_S9_bc9__testmultiplegenomes.RAST.CDS.657.
- ATP + H2O + L-Glutamine + N2-Formyl-N1-(5-phospho-D-ribosyl)glycinamide => H+ + ADP + Phosphate + L-Glutamate + 2-(Formamido)-N1-(5-phospho-D-ribosyl)acetamidine in the cytosol. 5 Phosphoribosylformylglycinamide L glutamine amido ligase ADP forming (EC 6.3.5.3), encoded by Aeromonas_bestiarum_S9_bc9__testmultiplegenomes.RAST.CDS.1752 and Aeromonas_bestiarum_S9_bc9__testmultiplegenomes.RAST.CDS.1752.
- ATP + 2-(Formamido)-N1-(5-phospho-D-ribosyl)acetamidine => H+ + ADP + Phosphate + 5-amino-1-(5-phospho-D-ribosyl)imidazole in the cytosol. 2 Formamido N1 5 phosphoribosylacetamidine cyclo ligase ADP forming (EC 6.3.3.1), encoded by Aeromonas_bestiarum_S9_bc9__testmultiplegenomes.RAST.CDS.658.
- H2O + NAD+ + IMP <=> H+ + NADH + Xanthosine 5'-phosphate in the cytosol. IMP NAD plus oxidoreductase (EC 1.1.1.205), encoded by Aeromonas_bestiarum_S9_bc9__testmultiplegenomes.RAST.CDS.1595.
- ATP + H2O + L-Glutamine + Xanthosine 5'-phosphate => 3 H+ + Diphosphate + AMP + L-Glutamate + GMP in the cytosol. Xanthosine 5 phosphate L glutamine amido ligase AMP forming (EC 6.3.5.2), encoded by Aeromonas_bestiarum_S9_bc9__testmultiplegenomes.RAST.CDS.1594 or Aeromonas_bestiarum_S9_bc9__testmultiplegenomes.RAST.CDS.1594.
- ATP + H+ + GMP <=> ADP + GDP in the cytosol. ATP GMP phosphotransferase (EC 2.7.4.8), encoded by Aeromonas_bestiarum_S9_bc9__testmultiplegenomes.RAST.CDS.3587.
- 2 H+ + NADPH + GMP => Ammonium + NADP+ + IMP in the cytosol. inosine 5 phosphate NADP plus oxidoreductase aminating (EC 1.6.6.8, 1.7.1.7), encoded by Aeromonas_bestiarum_S9_bc9__testmultiplegenomes.RAST.CDS.256.
- GTP + L-Aspartate + IMP => 2 H+ + Phosphate + GDP + N6-(1,2-Dicarboxyethyl)-AMP in the cytosol. IMP L aspartate ligase GDP forming (EC 6.3.4.4), encoded by Aeromonas_bestiarum_S9_bc9__testmultiplegenomes.RAST.CDS.367.
- N6-(1,2-Dicarboxyethyl)-AMP <=> AMP + Fumarate in the cytosol. N6 1 2 dicarboxyethylAMP AMP lyase fumarate forming (EC 4.3.2.2), encoded by Aeromonas_bestiarum_S9_bc9__testmultiplegenomes.RAST.CDS.2173 or Aeromonas_bestiarum_S9_bc9__testmultiplegenomes.RAST.CDS.2173.
- (S)-2-[5-Amino-1-(5-phospho-D-ribosyl)imidazole-4-carboxamido]succinate <=> H+ + Fumarate + 5-Amino-1-(5-Phospho-D-ribosyl)imidazole-4-carboxamide in the cytosol. 1 5 Phosphoribosyl 5 amino 4 N succinocarboxamide imidazole AMP lyase (EC 4.3.2.2), encoded by Aeromonas_bestiarum_S9_bc9__testmultiplegenomes.RAST.CDS.2173.
- H+ + Diphosphate + 5-Amino-1-(5-Phospho-D-ribosyl)imidazole-4-carboxamide <=> 5-Phospho-alpha-D-ribose 1-diphosphate + 5a4icamide in the cytosol. 1 5 Phosphoribosyl 5 amino 4 imidazolecarboxamide pyrophosphate phosphoribosyltransferase (EC 2.4.2.7), encoded by Aeromonas_bestiarum_S9_bc9__testmultiplegenomes.RAST.CDS.1411.
- 5-Phospho-alpha-D-ribose 1-diphosphate + Adenine => H+ + Diphosphate + AMP in the cytosol. AMP diphosphate phospho D ribosyltransferase (EC 2.4.2.7, 2.4.2.8), encoded by Aeromonas_bestiarum_S9_bc9__testmultiplegenomes.RAST.CDS.1411.
- H2O + L-Glutamine + 5-Phospho-alpha-D-ribose 1-diphosphate => H+ + Diphosphate + L-Glutamate + 5-Phospho-beta-D-ribosylamine in the cytosol. 5 phosphoribosylamine diphosphate phospho alpha D ribosyltransferase glutamate amidating (EC 2.4.2.14), encoded by Aeromonas_bestiarum_S9_bc9__testmultiplegenomes.RAST.CDS.1049.
- ATP + Glycine + 5-Phospho-beta-D-ribosylamine => H+ + ADP + Phosphate + N1-(5-Phospho-D-ribosyl)glycinamide in the cytosol. 5 Phospho D ribosylamine glycine ligase ADP forming (EC 6.3.4.13), encoded by Aeromonas_bestiarum_S9_bc9__testmultiplegenomes.RAST.CDS.2828.
- 5-Phospho-alpha-D-ribose 1-diphosphate + Guanine => H+ + Diphosphate + GMP in the cytosol. GMP diphosphate 5 phospho alpha D ribosyltransferase (EC 2.4.2.22, 2.4.2.7, 2.4.2.8), encoded by Aeromonas_bestiarum_S9_bc9__testmultiplegenomes.RAST.CDS.4429 or Aeromonas_bestiarum_S9_bc9__testmultiplegenomes.RAST.CDS.56.
- H2O + GMP => Phosphate + Guanosine in the cytosol. Guanosine 5 monophosphate phosphohydrolase (EC 3.1.3.5), encoded by Aeromonas_bestiarum_S9_bc9__testmultiplegenomes.RAST.CDS.2840 or (Aeromonas_bestiarum_S9_bc9__testmultiplegenomes.RAST.CDS.1099 or Aeromonas_bestiarum_S9_bc9__testmultiplegenomes.RAST.CDS.322 or Aeromonas_bestiarum_S9_bc9__testmultiplegenomes.RAST.CDS.2655) or (Aeromonas_bestiarum_S9_bc9__testmultiplegenomes.RAST.CDS.2840 or Aeromonas_bestiarum_S9_bc9__testmultiplegenomes.RAST.CDS.649 or Aeromonas_bestiarum_S9_bc9__testmultiplegenomes.RAST.CDS.3686).
- ATP + Guanosine => H+ + ADP + GMP in the cytosol. ATP guanosine 5 phosphotransferase (EC 2.7.1.73), encoded by Aeromonas_bestiarum_S9_bc9__testmultiplegenomes.RAST.CDS.1635.
- H2O + Guanosine <=> D-Ribose + Guanine in the cytosol. Guanosine ribohydrolase (EC 3.2.2.1, 3.2.2.8), encoded by Aeromonas_bestiarum_S9_bc9__testmultiplegenomes.RAST.CDS.532.
- H2O + H+ + Guanine => Ammonium + Xanthine in the cytosol. Guanine aminohydrolase (EC 3.5.4.3), encoded by Aeromonas_bestiarum_S9_bc9__testmultiplegenomes.RAST.CDS.1445 or Aeromonas_bestiarum_S9_bc9__testmultiplegenomes.RAST.CDS.1913.
- H2O + NAD+ + Hypoxanthine <=> H+ + NADH + Xanthine in the cytosol. hypoxanthine NAD plus oxidoreductase (EC 1.17.1.4), encoded by Aeromonas_bestiarum_S9_bc9__testmultiplegenomes.RAST.CDS.1443 or Aeromonas_bestiarum_S9_bc9__testmultiplegenomes.RAST.CDS.1441 or Aeromonas_bestiarum_S9_bc9__testmultiplegenomes.RAST.CDS.1442.
- H2O + NAD+ + Xanthine => H+ + NADH + Urate in the cytosol. xanthine NAD plus oxidoreductase (EC 1.1.1.204, 1.17.1.4), encoded by Aeromonas_bestiarum_S9_bc9__testmultiplegenomes.RAST.CDS.1442 and Aeromonas_bestiarum_S9_bc9__testmultiplegenomes.RAST.CDS.1443 and Aeromonas_bestiarum_S9_bc9__testmultiplegenomes.RAST.CDS.1441.
- 5-Phospho-alpha-D-ribose 1-diphosphate + Xanthine => H+ + Diphosphate + Xanthosine 5'-phosphate in the cytosol. XMP pyrophosphate phosphoribosyltransferase (EC 2.4.2.22, 2.4.2.8), encoded by Aeromonas_bestiarum_S9_bc9__testmultiplegenomes.RAST.CDS.56.
- H2O + Xanthosine 5'-phosphate => Phosphate + Xanthosine in the cytosol. Xanthosine 5 phosphate phosphohydrolase (EC 3.1.3.5), encoded by Aeromonas_bestiarum_S9_bc9__testmultiplegenomes.RAST.CDS.2840 or (Aeromonas_bestiarum_S9_bc9__testmultiplegenomes.RAST.CDS.322 or Aeromonas_bestiarum_S9_bc9__testmultiplegenomes.RAST.CDS.1099 or Aeromonas_bestiarum_S9_bc9__testmultiplegenomes.RAST.CDS.2655) or (Aeromonas_bestiarum_S9_bc9__testmultiplegenomes.RAST.CDS.2840 or Aeromonas_bestiarum_S9_bc9__testmultiplegenomes.RAST.CDS.3686 or Aeromonas_bestiarum_S9_bc9__testmultiplegenomes.RAST.CDS.649).
- H2O + Xanthosine <=> D-Ribose + Xanthine in the cytosol. Xanthosine ribohydrolase (EC 3.2.2.1, 3.2.2.8), encoded by Aeromonas_bestiarum_S9_bc9__testmultiplegenomes.RAST.CDS.532.
- Phosphate + Xanthosine <=> Alpha-D-Ribose 1-phosphate + Xanthine in the cytosol. Xanthosine orthophosphate ribosyltransferase (EC 2.4.2.-, 2.4.2.1), encoded by Aeromonas_bestiarum_S9_bc9__testmultiplegenomes.RAST.CDS.469 or Aeromonas_bestiarum_S9_bc9__testmultiplegenomes.RAST.CDS.4301.
- Phosphate + Adenosine <=> Adenine + Alpha-D-Ribose 1-phosphate in the cytosol. Adenosine phosphate alpha D ribosyltransferase (EC 2.4.2.1), encoded by Aeromonas_bestiarum_S9_bc9__testmultiplegenomes.RAST.CDS.4301 or Aeromonas_bestiarum_S9_bc9__testmultiplegenomes.RAST.CDS.469.
- Phosphate + Deoxyadenosine <=> Adenine + 2-Deoxy-D-ribose 1-phosphate in the cytosol. Deoxyadenosine orthophosphate ribosyltransferase (EC 2.4.2.1), encoded by Aeromonas_bestiarum_S9_bc9__testmultiplegenomes.RAST.CDS.469 or Aeromonas_bestiarum_S9_bc9__testmultiplegenomes.RAST.CDS.4301.
- Phosphate + Deoxyguanosine <=> Guanine + 2-Deoxy-D-ribose 1-phosphate in the cytosol. Deoxyguanosine orthophosphate ribosyltransferase (EC 2.4.2.1, 2.4.2.4), encoded by Aeromonas_bestiarum_S9_bc9__testmultiplegenomes.RAST.CDS.4301 or Aeromonas_bestiarum_S9_bc9__testmultiplegenomes.RAST.CDS.469.
- Phosphate + Deoxyinosine <=> Hypoxanthine + 2-Deoxy-D-ribose 1-phosphate in the cytosol. Deoxyinosine orthophosphate ribosyltransferase (EC 2.4.2.1, 2.4.2.4), encoded by Aeromonas_bestiarum_S9_bc9__testmultiplegenomes.RAST.CDS.4301 or Aeromonas_bestiarum_S9_bc9__testmultiplegenomes.RAST.CDS.469.
- Phosphate + Inosine <=> Alpha-D-Ribose 1-phosphate + Hypoxanthine in the cytosol. inosine phosphate alpha D ribosyltransferase (EC 2.4.2.1, 2.4.2.15), encoded by Aeromonas_bestiarum_S9_bc9__testmultiplegenomes.RAST.CDS.469 or Aeromonas_bestiarum_S9_bc9__testmultiplegenomes.RAST.CDS.4301.
- Phosphate + Guanosine <=> Alpha-D-Ribose 1-phosphate + Guanine in the cytosol. guanosine phosphate alpha D ribosyltransferase (EC 2.4.2.1, 2.4.2.15), encoded by Aeromonas_bestiarum_S9_bc9__testmultiplegenomes.RAST.CDS.4301 or Aeromonas_bestiarum_S9_bc9__testmultiplegenomes.RAST.CDS.469.
- ATP + GDP <=> ADP + GTP in the cytosol. ATP GDP phosphotransferase (EC 2.7.4.6), encoded by Aeromonas_bestiarum_S9_bc9__testmultiplegenomes.RAST.CDS.1764.
- H2O + GTP => H+ + Phosphate + GDP in the cytosol. GTP phosphohydrolase (EC 3.6.1.15, 3.6.1.5, 3.6.5.1), encoded by Aeromonas_bestiarum_S9_bc9__testmultiplegenomes.RAST.CDS.30.
- H2O + GTP => 2 H+ + Diphosphate + GMP in the cytosol. GTP diphosphohydrolase diphosphate forming (EC 3.6.1.19, 3.6.1.8), encoded by Aeromonas_bestiarum_S9_bc9__testmultiplegenomes.RAST.CDS.2847.
- ATP + GTP => 2 H+ + AMP + Guanosine 3'-diphosphate 5'-triphosphate in the cytosol. ATP GTP 3 diphosphotransferase (EC 2.7.6.5), encoded by Aeromonas_bestiarum_S9_bc9__testmultiplegenomes.RAST.CDS.2848 or Aeromonas_bestiarum_S9_bc9__testmultiplegenomes.RAST.CDS.3589.
- H2O + Guanosine 3'-diphosphate 5'-triphosphate => H+ + Phosphate + Guanosine 3',5'-bis(diphosphate) in the cytosol. guanosine 3 diphosphate 5 triphosphate 5 phosphohydrolase (EC 3.6.1.11, 3.6.1.40), encoded by Aeromonas_bestiarum_S9_bc9__testmultiplegenomes.RAST.CDS.3686.
- H2O + Guanosine 3',5'-bis(diphosphate) => Diphosphate + GDP in the cytosol. guanosine 3 5 bisdiphosphate 3 diphosphohydrolase (EC 3.1.7.2), encoded by Aeromonas_bestiarum_S9_bc9__testmultiplegenomes.RAST.CDS.3589.
- Pyruvate + GTP => H+ + Phosphoenolpyruvate + GDP in the cytosol. GTP pyruvate 2 O phosphotransferase (EC 2.7.1.40), encoded by Aeromonas_bestiarum_S9_bc9__testmultiplegenomes.RAST.CDS.426 or Aeromonas_bestiarum_S9_bc9__testmultiplegenomes.RAST.CDS.2241.
- Pyruvate + DATP <=> H+ + Phosphoenolpyruvate + DADP in the cytosol. dATP pyruvate 2 O phosphotransferase (EC 2.7.1.40), encoded by Aeromonas_bestiarum_S9_bc9__testmultiplegenomes.RAST.CDS.2241 or Aeromonas_bestiarum_S9_bc9__testmultiplegenomes.RAST.CDS.426.
- ATP + DADP <=> ADP + DATP in the cytosol. ATP dADP phosphotransferase (EC 2.7.4.6), encoded by Aeromonas_bestiarum_S9_bc9__testmultiplegenomes.RAST.CDS.1764.
- ATP + H+ + DAMP <=> ADP + DADP in the cytosol. ATP dAMP phosphotransferase (EC 2.7.4.11, 2.7.4.3), encoded by Aeromonas_bestiarum_S9_bc9__testmultiplegenomes.RAST.CDS.1638.
- Pyruvate + DGTP <=> H+ + Phosphoenolpyruvate + DGDP in the cytosol. dGTP pyruvate 2 O phosphotransferase (EC 2.7.1.40), encoded by Aeromonas_bestiarum_S9_bc9__testmultiplegenomes.RAST.CDS.426 or Aeromonas_bestiarum_S9_bc9__testmultiplegenomes.RAST.CDS.2241.
- ATP + DGDP <=> ADP + DGTP in the cytosol. ATP dGDP phosphotransferase (EC 2.7.4.6), encoded by Aeromonas_bestiarum_S9_bc9__testmultiplegenomes.RAST.CDS.1764.
- H2O + DGTP => 2 H+ + Diphosphate + DGMP in the cytosol. 2 Deoxyguanosine 5 triphosphate diphosphohydrolase (EC 3.6.1.-, 3.6.1.19), encoded by Aeromonas_bestiarum_S9_bc9__testmultiplegenomes.RAST.CDS.2847.
- H2O + DGMP => Phosphate + Deoxyguanosine in the cytosol. 2 Deoxyguanosine 5 monophosphate phosphohydrolase (EC 3.1.3.5), encoded by (Aeromonas_bestiarum_S9_bc9__testmultiplegenomes.RAST.CDS.3686 or Aeromonas_bestiarum_S9_bc9__testmultiplegenomes.RAST.CDS.649 or Aeromonas_bestiarum_S9_bc9__testmultiplegenomes.RAST.CDS.2840) or Aeromonas_bestiarum_S9_bc9__testmultiplegenomes.RAST.CDS.2840 or (Aeromonas_bestiarum_S9_bc9__testmultiplegenomes.RAST.CDS.2655 or Aeromonas_bestiarum_S9_bc9__testmultiplegenomes.RAST.CDS.1099 or Aeromonas_bestiarum_S9_bc9__testmultiplegenomes.RAST.CDS.322).
- H2O + DGTP <=> Inorganic triphosphate + Deoxyguanosine in the cytosol. dGTP triphosphohydrolase (EC 3.1.5.1), encoded by Aeromonas_bestiarum_S9_bc9__testmultiplegenomes.RAST.CDS.2760.
- ATP + H+ + DGMP <=> ADP + DGDP in the cytosol. ATP dGMP phosphotransferase (EC 2.7.4.12, 2.7.4.8), encoded by Aeromonas_bestiarum_S9_bc9__testmultiplegenomes.RAST.CDS.3587.
- ATP + Sulfate <=> Diphosphate + Adenosine 5'-phosphosulfate in the cytosol. ATP sulfate adenylyltransferase (EC 2.7.7.4), encoded by Aeromonas_bestiarum_S9_bc9__testmultiplegenomes.RAST.CDS.4406 or Aeromonas_bestiarum_S9_bc9__testmultiplegenomes.RAST.CDS.4407.
- ATP + Adenosine 5'-phosphosulfate => H+ + ADP + 3'-Phosphoadenylyl sulfate in the cytosol. ATP adenylylsulfate 3 phosphotransferase (EC 2.7.1.25), encoded by Aeromonas_bestiarum_S9_bc9__testmultiplegenomes.RAST.CDS.4408.
- ATP + IDP <=> ADP + ITP in the cytosol. ATP IDP phosphotransferase (EC 2.7.4.6), encoded by Aeromonas_bestiarum_S9_bc9__testmultiplegenomes.RAST.CDS.1764.
- H2O + ITP => 2 H+ + Diphosphate + IMP in the cytosol. Inosine 5 triphosphate pyrophosphohydrolase (EC 3.6.1.-, 3.6.1.19, 3.6.1.8), encoded by Aeromonas_bestiarum_S9_bc9__testmultiplegenomes.RAST.CDS.2821.
- H2O + ADPribose => 2 H+ + AMP + Alpha-D-Ribose 5-phosphate in the cytosol. ADP ribose ribophosphohydrolase (EC 3.6.1.-, 3.6.1.13, 3.6.1.21), encoded by Aeromonas_bestiarum_S9_bc9__testmultiplegenomes.RAST.CDS.4223.
- H2O + DAMP => Phosphate + Deoxyadenosine in the cytosol. 2 Deoxyadenosine 5 monophosphate phosphohydrolase (EC 3.1.3.5), encoded by (Aeromonas_bestiarum_S9_bc9__testmultiplegenomes.RAST.CDS.322 or Aeromonas_bestiarum_S9_bc9__testmultiplegenomes.RAST.CDS.1099 or Aeromonas_bestiarum_S9_bc9__testmultiplegenomes.RAST.CDS.2655) or Aeromonas_bestiarum_S9_bc9__testmultiplegenomes.RAST.CDS.2840 or (Aeromonas_bestiarum_S9_bc9__testmultiplegenomes.RAST.CDS.649 or Aeromonas_bestiarum_S9_bc9__testmultiplegenomes.RAST.CDS.3686 or Aeromonas_bestiarum_S9_bc9__testmultiplegenomes.RAST.CDS.2840).
- H2O + H+ + Deoxyadenosine => Ammonium + Deoxyinosine in the cytosol. Deoxyadenosine aminohydrolase (EC 3.5.4.4), encoded by Aeromonas_bestiarum_S9_bc9__testmultiplegenomes.RAST.CDS.3431 or Aeromonas_bestiarum_S9_bc9__testmultiplegenomes.RAST.CDS.898.
- H2O + XTP => 2 H+ + Diphosphate + Xanthosine 5'-phosphate in the cytosol. XTP pyrophosphohydrolase (EC 3.6.1.-, 3.6.1.19, 3.6.1.66), encoded by Aeromonas_bestiarum_S9_bc9__testmultiplegenomes.RAST.CDS.2821.
- ATP + DIDP; 2'-deoxyinosine-5'-diphosphate(3-) <=> ADP + DITP(4-) in the cytosol. ATP dIDP phosphotransferase (EC 2.7.4.6), encoded by Aeromonas_bestiarum_S9_bc9__testmultiplegenomes.RAST.CDS.1764.
- H2O + DITP(4-) => 2 H+ + Diphosphate + DIMP C10H12N4O7P in the cytosol. 2 Deoxyinosine 5 triphosphate pyrophosphohydrolase (EC 3.6.1.-, 3.6.1.19), encoded by Aeromonas_bestiarum_S9_bc9__testmultiplegenomes.RAST.CDS.2821.
- H2O + 2',3'-Cyclic AMP => H+ + 3 AMP in the cytosol. 2 3 Cyclic AMP 3 nucleotidohydrolase (EC 3.1.4.16), encoded by Aeromonas_bestiarum_S9_bc9__testmultiplegenomes.RAST.CDS.3132.
- H2O + 2',3'-Cyclic GMP => H+ + Guanosine 3 phosphate in the cytosol. 2 3 Cyclic GMP 3 nucleotidohydrolase (EC 3.1.4.16), encoded by Aeromonas_bestiarum_S9_bc9__testmultiplegenomes.RAST.CDS.3132.
- 5hxudidzcba => CO2 + alltn_R in the cytosol. R06605, encoded by unknown gene.
- 5-phosphoribosyl-5-carboxyaminoimidazole <=> 5-amino-1-(5-phospho-D-ribosyl)imidazole-4-carboxylate in the cytosol. 5 carboxyamino 1 5 phospho D ribosylimidazole carboxymutase (EC 5.4.99.18), encoded by Aeromonas_bestiarum_S9_bc9__testmultiplegenomes.RAST.CDS.3442.
- ATP + L-Aspartate + 5-amino-1-(5-phospho-D-ribosyl)imidazole-4-carboxylate => H+ + ADP + Phosphate + (S)-2-[5-Amino-1-(5-phospho-D-ribosyl)imidazole-4-carboxamido]succinate in the cytosol. 1 5 Phosphoribosyl 5 amino 4 carboxyimidazole L aspartate ligase ADP forming (EC 6.3.2.6), encoded by Aeromonas_bestiarum_S9_bc9__testmultiplegenomes.RAST.CDS.2768.
- ADP + Reduced thioredoxin => H2O + DADP + Oxidized thioredoxin in the cytosol. 2 Deoxyadenosine 5 diphosphate oxidized thioredoxin 2 oxidoreductase (EC 1.17.4.1), encoded by Aeromonas_bestiarum_S9_bc9__testmultiplegenomes.RAST.CDS.1279 or Aeromonas_bestiarum_S9_bc9__testmultiplegenomes.RAST.CDS.1280.
- ATP + Reduced thioredoxin => H2O + DATP + Oxidized thioredoxin in the cytosol. 2 Deoxyadenosine 5 triphosphate oxydized thioredoxin 2 oxidoreductase (EC 1.17.4.2), encoded by Aeromonas_bestiarum_S9_bc9__testmultiplegenomes.RAST.CDS.2392.
- GDP + Reduced thioredoxin => H2O + DGDP + Oxidized thioredoxin in the cytosol. 2 Deoxyguanosine 5 diphosphate oxidized thioredoxin 2 oxidoreductase (EC 1.17.4.1), encoded by (Aeromonas_bestiarum_S9_bc9__testmultiplegenomes.RAST.CDS.3688 or Aeromonas_bestiarum_S9_bc9__testmultiplegenomes.RAST.CDS.1858) or Aeromonas_bestiarum_S9_bc9__testmultiplegenomes.RAST.CDS.1279 or Aeromonas_bestiarum_S9_bc9__testmultiplegenomes.RAST.CDS.1280.
- GTP + Reduced thioredoxin => H2O + DGTP + Oxidized thioredoxin in the cytosol. 2 Deoxyguanosine 5 triphosphate oxydized thioredoxin 2 oxidoreductase (EC 1.17.4.2), encoded by Aeromonas_bestiarum_S9_bc9__testmultiplegenomes.RAST.CDS.2392.

Genes: Aeromonas_bestiarum_S9_bc9__testmultiplegenomes.RAST.CDS.2847, Aeromonas_bestiarum_S9_bc9__testmultiplegenomes.RAST.CDS.1121, Aeromonas_bestiarum_S9_bc9__testmultiplegenomes.RAST.CDS.1208, Aeromonas_bestiarum_S9_bc9__testmultiplegenomes.RAST.CDS.3229, Aeromonas_bestiarum_S9_bc9__testmultiplegenomes.RAST.CDS.2724, Aeromonas_bestiarum_S9_bc9__testmultiplegenomes.RAST.CDS.1638, Aeromonas_bestiarum_S9_bc9__testmultiplegenomes.RAST.CDS.3863, Aeromonas_bestiarum_S9_bc9__testmultiplegenomes.RAST.CDS.897, Aeromonas_bestiarum_S9_bc9__testmultiplegenomes.RAST.CDS.3109, Aeromonas_bestiarum_S9_bc9__testmultiplegenomes.RAST.CDS.2840, Aeromonas_bestiarum_S9_bc9__testmultiplegenomes.RAST.CDS.2655, Aeromonas_bestiarum_S9_bc9__testmultiplegenomes.RAST.CDS.322, Aeromonas_bestiarum_S9_bc9__testmultiplegenomes.RAST.CDS.1099, Aeromonas_bestiarum_S9_bc9__testmultiplegenomes.RAST.CDS.1411, Aeromonas_bestiarum_S9_bc9__testmultiplegenomes.RAST.CDS.4225, Aeromonas_bestiarum_S9_bc9__testmultiplegenomes.RAST.CDS.1764, Aeromonas_bestiarum_S9_bc9__testmultiplegenomes.RAST.CDS.3587, Aeromonas_bestiarum_S9_bc9__testmultiplegenomes.RAST.CDS.30, Aeromonas_bestiarum_S9_bc9__testmultiplegenomes.RAST.CDS.3589, Aeromonas_bestiarum_S9_bc9__testmultiplegenomes.RAST.CDS.2848, Aeromonas_bestiarum_S9_bc9__testmultiplegenomes.RAST.CDS.426, Aeromonas_bestiarum_S9_bc9__testmultiplegenomes.RAST.CDS.2241, Aeromonas_bestiarum_S9_bc9__testmultiplegenomes.RAST.CDS.4408, Aeromonas_bestiarum_S9_bc9__testmultiplegenomes.RAST.CDS.4406, Aeromonas_bestiarum_S9_bc9__testmultiplegenomes.RAST.CDS.4407, Aeromonas_bestiarum_S9_bc9__testmultiplegenomes.RAST.CDS.2821, Aeromonas_bestiarum_S9_bc9__testmultiplegenomes.RAST.CDS.4223, Aeromonas_bestiarum_S9_bc9__testmultiplegenomes.RAST.CDS.1049, Aeromonas_bestiarum_S9_bc9__testmultiplegenomes.RAST.CDS.2173, Aeromonas_bestiarum_S9_bc9__testmultiplegenomes.RAST.CDS.3686, Aeromonas_bestiarum_S9_bc9__testmultiplegenomes.RAST.CDS.649, Aeromonas_bestiarum_S9_bc9__testmultiplegenomes.RAST.CDS.2827, Aeromonas_bestiarum_S9_bc9__testmultiplegenomes.RAST.CDS.1595, Aeromonas_bestiarum_S9_bc9__testmultiplegenomes.RAST.CDS.1635, Aeromonas_bestiarum_S9_bc9__testmultiplegenomes.RAST.CDS.4429, Aeromonas_bestiarum_S9_bc9__testmultiplegenomes.RAST.CDS.256, Aeromonas_bestiarum_S9_bc9__testmultiplegenomes.RAST.CDS.367, Aeromonas_bestiarum_S9_bc9__testmultiplegenomes.RAST.CDS.56, Aeromonas_bestiarum_S9_bc9__testmultiplegenomes.RAST.CDS.1594, Aeromonas_bestiarum_S9_bc9__testmultiplegenomes.RAST.CDS.898, Aeromonas_bestiarum_S9_bc9__testmultiplegenomes.RAST.CDS.3431, Aeromonas_bestiarum_S9_bc9__testmultiplegenomes.RAST.CDS.4301, Aeromonas_bestiarum_S9_bc9__testmultiplegenomes.RAST.CDS.469, Aeromonas_bestiarum_S9_bc9__testmultiplegenomes.RAST.CDS.1445, Aeromonas_bestiarum_S9_bc9__testmultiplegenomes.RAST.CDS.1913, Aeromonas_bestiarum_S9_bc9__testmultiplegenomes.RAST.CDS.532, Aeromonas_bestiarum_S9_bc9__testmultiplegenomes.RAST.CDS.1443, Aeromonas_bestiarum_S9_bc9__testmultiplegenomes.RAST.CDS.1441, Aeromonas_bestiarum_S9_bc9__testmultiplegenomes.RAST.CDS.1442, Aeromonas_bestiarum_S9_bc9__testmultiplegenomes.RAST.CDS.2760, Aeromonas_bestiarum_S9_bc9__testmultiplegenomes.RAST.CDS.3132, Aeromonas_bestiarum_S9_bc9__testmultiplegenomes.RAST.CDS.2828, Aeromonas_bestiarum_S9_bc9__testmultiplegenomes.RAST.CDS.658, Aeromonas_bestiarum_S9_bc9__testmultiplegenomes.RAST.CDS.657, Aeromonas_bestiarum_S9_bc9__testmultiplegenomes.RAST.CDS.1752, Aeromonas_bestiarum_S9_bc9__testmultiplegenomes.RAST.CDS.2768, Aeromonas_bestiarum_S9_bc9__testmultiplegenomes.RAST.CDS.3442, Aeromonas_bestiarum_S9_bc9__testmultiplegenomes.RAST.CDS.1279, Aeromonas_bestiarum_S9_bc9__testmultiplegenomes.RAST.CDS.1280, Aeromonas_bestiarum_S9_bc9__testmultiplegenomes.RAST.CDS.2392, Aeromonas_bestiarum_S9_bc9__testmultiplegenomes.RAST.CDS.3688, Aeromonas_bestiarum_S9_bc9__testmultiplegenomes.RAST.CDS.1858